UMP biosynthesis I in Paragemmobacter aquarius
Subsystem of Gemmobacter-aquarius (paromita98/RECONSTRUCTION-OF-GENOME-SCALE-METABOLIC-MODEL), a genome-scale metabolic model of Paragemmobacter aquarius. It holds 11 reactions and 6 genes.

reaction | equation | compartment | EC | gene rule | PMID
rxn00414_c0: hydrogen-carbonate:L-glutamine amido-ligase (ADP-forming, carbamate-phosphorylating) | H2O + 2 ATP + L-Glutamine + H2CO3 => Phosphate + 2 H+ + 2 ADP + L-Glutamate + Carbamoylphosphate | cytosol | 6.3.5.5, 2.7.2.9 | NZ_CP028918_1_2346940_2348097 and NZ_CP028918_1_2671439_2674762 | -
rxn01018_c0: Carbamoyl-phosphate:L-aspartate carbamoyltransferase | Carbamoylphosphate + L-Aspartate <=> Phosphate + H+ + N-Carbamoyl-L-aspartate | cytosol | 2.1.3.2 | - | -
rxn01465_c0: (S)-Dihydroorotate amidohydrolase | H2O + S-Dihydroorotate <=> H+ + N-Carbamoyl-L-aspartate | cytosol | 3.5.2.3 | NZ_CP028918_1_2008449_2009390 or NZ_CP028918_1_534213_532963 | -
rxn07456_c0: rxn07456 | NH3 + 2 ATP + H2CO3 => Phosphate + 2 H+ + 2 ADP + Carbamoylphosphate | cytosol | 6.3.5.5, 2.7.2.9 | NZ_CP028918_1_2346940_2348097 and NZ_CP028918_1_2671439_2674762 | -
rxn08335_c0: (S)-dihydroorotate:quinone oxidoreductase | S-Dihydroorotate + Ubiquinone-8 => Orotate + Ubiquinol-8 | cytosol | 1.3.5.2 | NZ_CP028918_1_2650876_2651895 | -
rxn01362_c0: Orotidine-5'-phosphate:diphosphate phospho-alpha-D-ribosyl-transferase | PRPP + Orotate => PPi + H+ + Orotidylic acid | cytosol | 2.4.2.10 | NZ_CP028918_1_2009621_2010196 | -
rxn00710_c0: orotidine-5'-phosphate carboxy-lyase (UMP-forming) | H+ + Orotidylic acid => CO2 + UMP | cytosol | 4.1.1.23 | - | -
rxn11759_c0: 5-fluorouridine monophosphate:diphosphate phospho-alpha-D-ribosyl-transferase | PRPP + 5-FU => PPi + 5-Fluorouridine monophosphate | cytosol | 2.4.2.10 | NZ_CP028918_1_2009621_2010196 | -
rxn13690_c0: dihydroorotate dehydrogenase | S-Dihydroorotate + Menaquinone 7 => Orotate + mql7 | cytosol | 1.3.5.2 | NZ_CP028918_1_2650876_2651895 | -
rxn13691_c0: dihydroorotate dehydrogenase | S-Dihydroorotate + methylmenaquinone 7 => Orotate + methymenaquinol 7 | cytosol | 1.3.5.2 | NZ_CP028918_1_2650876_2651895 | -
rxn14299_c0: (S)-dihydroorotate:quinone oxidoreductase | S-Dihydroorotate + Chinone => Orotate + Quinol | cytosol | 1.3.5.2 | NZ_CP028918_1_2650876_2651895 | -